One subsystem of KBase model GCF_000017165.1, a genome-scale metabolic model of Methanococcus vannielii SB: 10 reactions and 6 genes.
The model file names no subsystems; reactions are grouped by the subsystem or pathway that their identifiers have in BiGG, VMH, KEGG or MetaCyc, so a group may be only a fragment of its pathway.

1. L-aspartate:NAD+ oxidoreductase (deaminating), EC 1.4.1.21
   NAD + L-Aspartate → NADH + 2 H+ + Iminoaspartate  (cytosol)
   Genes: MEVAN_RS08255
   KEGG R07410

2. glycerone phosphate:iminosuccinate alkyltransferase (cyclizing), EC 2.5.1.72
   Glycerone-phosphate + Iminoaspartate → 2 H2O + Phosphate + Quinolinate  (cytosol)
   Genes: nadA
   KEGG R04292

3. Nicotinate-nucleotide:pyrophosphate phosphoribosyltransferase (carboxylating), EC 2.4.2.19
   H+ + PRPP + Quinolinate → CO2 + PPi + Nicotinate ribonucleotide  (cytosol)
   Genes: nadC
   KEGG R03348

4. Nicotinamide-D-ribonucleotide amidohydrolase, EC 3.5.1.42
   NH3 + Nicotinate ribonucleotide → H2O + Nicotinamide ribonucleotide  (cytosol)
   KEGG R02322

5. ATP:nicotinamide-nucleotide adenylyltransferase, EC 2.7.7.1, 2.7.7.18
   ATP + Nicotinamide ribonucleotide ⇌ NAD + PPi  (cytosol)
   Genes: MEVAN_RS04540
   KEGG R00137

6. L-aspartate:NADP+ oxidoreductase (deaminating), EC 1.4.1.21
   NADP + L-Aspartate → NADPH + 2 H+ + Iminoaspartate  (cytosol)
   Genes: MEVAN_RS08255
   KEGG R07407

7. ATP:NAD+ 2'-phosphotransferase, EC 2.7.1.23
   ATP + NAD ⇌ NADP + ADP + H+  (cytosol)
   Genes: MEVAN_RS04070
   KEGG R00104

8. deamido-NAD+:ammonia ligase (AMP-forming), EC 6.3.1.5, 6.3.5.1
   ATP + NH3 + Deamido-NAD → NAD + PPi + AMP + 2 H+  (cytosol)
   Genes: MEVAN_RS03385
   KEGG R00189

9. Nicotinamide amidohydrolase, EC 3.5.1.19, 3.5.1.4
   NH3 + Niacin → H2O + Nicotinamide  (cytosol)
   KEGG R01268

10. Nicotinamide D-ribonucleotide phosphoribohydrolase, EC 3.2.2.14, 3.2.2.6
   H+ + ribose-5-phosphate + Nicotinamide → H2O + Nicotinamide ribonucleotide  (cytosol)
   KEGG R01270

Genes: nadA, MEVAN_RS08255, nadC, MEVAN_RS04540, MEVAN_RS04070, MEVAN_RS03385

Subsystem: Nicotinate and nicotinamide metabolism